D-ribose degradation in Romboutsia ilealis

Class: Carbohydrate metabolism. Proteins placed by automatic annotation (unreviewed entries).

Sub-pathway: D-ribose 5-phosphate from beta-D-ribopyranose
Step 1 of 2: D-ribose pyranase (EC 5.4.99.62). Genes: rbsD (CRIB_1683, A0A1V1I247)
  beta-D-ribopyranose = beta-D-ribofuranose [RHEA:25432]
Step 2 of 2: ribokinase (EC 2.7.1.15). Genes: rbsK (CRIB_1684, A0A1V1I224)
  D-ribose + ATP = D-ribose 5-phosphate + ADP + H(+) [RHEA:13697]
